Organism: Actinomyces naeslundii FDAARGOS 1037, genome GCF_016127855.1 (Actinomycetota); 4 of 11 orthologous groups of one pathway present.

- ThiD, Hydroxymethylpyrimidine/phosphomethylpyrimidine kinase (COG0351; EC 2.7.1.49;EC 2.7.4.7): I6H94_RS06555 (WP_003783577.1, 268 aa), I6H94_RS10245 (WP_003780429.1, 275 aa)
  4-amino-5-hydroxymethyl-2-methylpyrimidine + ATP = 4-amino-2-methyl-5-(phosphooxymethyl)pyrimidine + ADP + H(+); 4-amino-2-methyl-5-(phosphooxymethyl)pyrimidine + ATP = 4-amino-2-methyl-5-(diphosphooxymethyl)pyrimidine + ADP
- ThiE, Thiamine monophosphate synthase (COG0352; EC 2.5.1.3): I6H94_RS10250 (WP_003780468.1, 220 aa)
  (1) 2-[(2R,5Z)-2-carboxy-4-methylthiazol-5(2H)-ylidene]ethyl phosphate + 4-amino-2-methyl-5-(diphosphooxymethyl)pyrimidine + 2 H(+) = thiamine phosphate + CO2 + diphosphate. (2) 2-(2-carboxy-4-methylthiazol-5-yl)ethyl phosphate + 4-amino-2-methyl-5-(diphosphooxymethyl)pyrimidine + 2 H(+) = thiamine phosphate + CO2 + diphosphate. (3) 4-methyl-5-(2-phosphooxyethyl)-thiazole + 4-amino-2-methyl-5-(diphosphooxymethyl)pyrimidine + H(+) = thiamine phosphate + diphosphate
- ThiL, Thiamine monophosphate kinase (COG0611; EC 2.7.4.16): I6H94_RS11080 (WP_076081061.1, 361 aa)
  thiamine phosphate + ATP = thiamine diphosphate + ADP
- ThiM, Hydroxyethylthiazole kinase (COG2145; EC 2.7.1.50): I6H94_RS10255 (WP_076072817.1, 276 aa)
  5-(2-hydroxyethyl)-4-methylthiazole + ATP = 4-methyl-5-(2-phosphooxyethyl)-thiazole + ADP + H(+)
Not found in this genome: ThiC (COG0422), ThiS (COG2104), ThiI (COG0301), ThiG (COG2022), ThiH (COG1060), ThiN (COG1564), ThiR (COG1992)

Pathway or system: Thiamine biosynthesis.
